AMP biosynthesis via de novo pathway in Staphylococcus aureus subsp. aureus NCTC 8325

Class: Purine metabolism. Proteins placed by automatic annotation (unreviewed entries).

Sub-pathway: AMP from IMP
Step 1 of 2: adenylosuccinate synthase (EC 6.3.4.4). Genes: purA (SAOUHSC_00019, Q2G1S3)
  IMP + L-aspartate + GTP = N(6)-(1,2-dicarboxyethyl)-AMP + GDP + phosphate + 2 H(+) [RHEA:15753]
